Pathway: Glycerophospholipid metabolism - Brevundimonas subvibrioides
KEGG pathway bsb00564
Organism: Brevundimonas subvibrioides (Prokaryotes > Bacteria > Alphaproteobacteria > Brevundimonas)
The steps and any description are KEGG's general ones. This genome's genes are matched to them by orthology.
Class: Metabolism > Lipid metabolism

Reactions
* Phosphatidate => CDP-diacylglycerol. CTP + Phosphatidate <=> Diphosphate + CDP-diacylglycerol (R01799, EC 2.7.7.41). Catalysed by phosphatidate cytidylyltransferase: Bresu_2494.
* sn-Glycero-3-phosphocholine => sn-Glycerol 3-phosphate + Choline. sn-Glycero-3-phosphocholine + H2O <=> Choline + sn-Glycerol 3-phosphate (R01030, EC 3.1.4.46). Catalysed by glycerophosphoryl diester phosphodiesterase: Bresu_1832, Bresu_1420.
* sn-Glycerol 3-phosphate <=> Glycerone phosphate. sn-Glycerol 3-phosphate + NAD+ <=> Glycerone phosphate + NADH + H+ (R00842, EC 1.1.1.94). Catalysed by glycerol-3-phosphate dehydrogenase (NAD(P)+): Bresu_0411.
* 1-Acyl-sn-glycerol 3-phosphate => Phosphatidate. Phosphatidate + CoA <=> 1-Acyl-sn-glycerol 3-phosphate + Acyl-CoA (R02241, EC 2.3.1.51). Catalysed by 1-acyl-sn-glycerol-3-phosphate acyltransferase: Bresu_3304, Bresu_2170.
* sn-Glycerol 3-phosphate <=> Glycerone phosphate. sn-Glycerol 3-phosphate + NADP+ <=> Glycerone phosphate + NADPH + H+ (R00844, EC 1.1.1.94). Catalysed by glycerol-3-phosphate dehydrogenase (NAD(P)+): Bresu_0411.
* sn-Glycerol 3-phosphate => 1-Acyl-sn-glycerol 3-phosphate. Acyl phosphate + sn-Glycerol 3-phosphate <=> 1-Acyl-sn-glycerol 3-phosphate + Orthophosphate (R12241, EC 2.3.1.275). Catalysed by acyl phosphate:glycerol-3-phosphate acyltransferase: Bresu_1831.
* sn-Glycero-3-phosphoethanolamine => Ethanolamine + sn-Glycerol 3-phosphate. sn-Glycero-3-phosphoethanolamine + H2O <=> Ethanolamine + sn-Glycerol 3-phosphate (R01470, EC 3.1.4.46). Catalysed by glycerophosphoryl diester phosphodiesterase: Bresu_1832, Bresu_1420.
* 2-Acyl-sn-glycero-3-phosphoethanolamine => Phosphatidylethanolamine. Acyl-[acyl-carrier protein] + 2-Acyl-sn-glycero-3-phosphoethanolamine <=> Acyl-carrier protein + Phosphatidylethanolamine (R04864, EC 2.3.1.40). Catalysed by acyl-[acyl-carrier-protein]-phospholipid O-acyltransferase / long-chain-fatty-acid--[acyl-carrier-protein] ligase: Bresu_2364.
* CDP-diacylglycerol => Phosphatidylglycerophosphate. CDP-diacylglycerol + sn-Glycerol 3-phosphate <=> CMP + Phosphatidylglycerophosphate (R01801, EC 2.7.8.5). Catalysed by CDP-diacylglycerol---glycerol-3-phosphate 3-phosphatidyltransferase: Bresu_2197, Bresu_1086.
* Phosphatidylglycerophosphate => Phosphatidylglycerol. Phosphatidylglycerophosphate + H2O <=> Phosphatidylglycerol + Orthophosphate (R02029, EC 3.1.3.27). Catalysed by phosphatidylglycerophosphatase C: Bresu_1746.

Other genes on the map
* Bresu_0572: alpha/beta hydrolase fold protein [K01048; EC 3.1.1.5]
